Organism: Pyrobaculum calidifontis JCM 11548. Proteins placed by automatic annotation (unreviewed entries).

Member: fructose-bisphosphatase (EC 3.1.3.11); fructose-bisphosphate aldolase (EC 4.1.2.13). Genes: fbp (Pcal_0111, A3MSD2)
  beta-D-fructose 1,6-bisphosphate + H2O = beta-D-fructose 6-phosphate + phosphate [RHEA:11064]
  beta-D-fructose 1,6-bisphosphate = D-glyceraldehyde 3-phosphate + dihydroxyacetone phosphate [RHEA:14729]
Member: pyruvate, water dikinase (EC 2.7.9.2). Genes: Pcal_0313 (A3MSY1)
  pyruvate + ATP + H2O = phosphoenolpyruvate + AMP + phosphate + 2 H(+) [RHEA:11364]

Pathway: gluconeogenesis (carbohydrate biosynthesis) in Pyrobaculum calidifontis JCM 11548.
